Organism: Brachybacterium ginsengisoli. Proteins placed by automatic annotation (unreviewed entries).

Member: apolipoprotein N-acyltransferase (EC 2.3.1.269). Genes: lnt (CFK41_08755, A0A291GXN0)
  N-terminal S-1,2-diacyl-sn-glyceryl-L-cysteinyl-[lipoprotein] + a glycerophospholipid = N-acyl-S-1,2-diacyl-sn-glyceryl-L-cysteinyl-[lipoprotein] + a 2-acyl-sn-glycero-3-phospholipid + H(+) [RHEA:48228]

Pathway: lipoprotein biosynthesis (N-acyl transfer) (protein modification) in Brachybacterium ginsengisoli.
